L-serine biosynthesis in Penicillium ucsense

Class: Amino-acid biosynthesis. Proteins placed by automatic annotation (unreviewed entries).

Sub-pathway: L-serine from 3-phospho-D-glycerate
Step 1 of 3: phosphoglycerate dehydrogenase (EC 1.1.1.95); 2-oxoglutarate reductase (EC 1.1.1.399). Genes: PECM_003761 (A0A8J8W6K1)
  (2R)-3-phosphoglycerate + NAD(+) = 3-phosphooxypyruvate + NADH + H(+) [RHEA:12641]
  (R)-2-hydroxyglutarate + NAD(+) = 2-oxoglutarate + NADH + H(+) [RHEA:49612]
Step 2 of 3: phosphoserine transaminase (EC 2.6.1.52). Genes: PECM_001024 (A0A8J8WEM2)
  O-phospho-L-serine + 2-oxoglutarate = 3-phosphooxypyruvate + L-glutamate [RHEA:14329]
  4-(phosphooxy)-L-threonine + 2-oxoglutarate = (R)-3-hydroxy-2-oxo-4-phosphooxybutanoate + L-glutamate [RHEA:16573]

Not placed at a step:
Other members. Genes: PECM_001931 (A0A8J8VWM0)
